Polypeptide chain elongation in Clostridium grantii DSM 8605

Class: Protein biosynthesis. Proteins placed by automatic annotation (unreviewed entries).

Other members. Genes: efp (SAMN02745207_00915, A0A1M5SFK2)
